One subsystem of AGORA2 Pseudoflavonifractor capillosus ERR1022447, a genome-scale metabolic model of Pseudoflavonifractor capillosus ERR1022447, version 2.01: 5 reactions and 3 genes.
Reactions are grouped by the subsystem they have in other AGORA2 strains.

- H2O + Stachyose <=> D-Galactose + Raffinose in the cytoplasm. a-galactosidase (stachyose) (EC 3.2.1.22), encoded by ERR1022447.contigs.RAST.CDS.3740. MetaNetX MNXR35877.
- H2O + Raffinose => D-Galactose + Sucrose in the cytoplasm. Raffinose galactohydrolase (EC 3.2.1.22), encoded by ERR1022447.contigs.RAST.CDS.3740. MetaNetX MNXR32322.
- H2O + Sucrose => D-Fructose + D-glucose in the cytoplasm. sucrose hydrolyzing enzyme (EC 3.2.1.26), encoded by ERR1022447.contigs.RAST.CDS.3739. MetaNetX MNXR93687.
- H2O + Raffinose => D-Fructose + Melibiose in the cytoplasm. raffinose hydrolyzing enzyme (EC 3.2.1.26), encoded by ERR1022447.contigs.RAST.CDS.3734. MetaNetX MNXR84097.
- H2O + Melibiose => D-Galactose + D-glucose in the cytoplasm. a-galactosidase (melibiose) (EC 3.2.1.22), encoded by ERR1022447.contigs.RAST.CDS.3740. MetaNetX MNXR93706.

Genes: ERR1022447.contigs.RAST.CDS.3740, ERR1022447.contigs.RAST.CDS.3734, ERR1022447.contigs.RAST.CDS.3739

Subsystem: Plant polysaccharide degradation